Pathway: Exopolysaccharide biosynthesis - Granulicella tundricola
KEGG pathway acm00543
Organism: Granulicella tundricola (Prokaryotes > Bacteria > Acidobacteriota > Granulicella)
Derived from the reference map by orthology, which does not show that the pathway is active here.
Class: Metabolism > Glycan biosynthesis and metabolism

Genes:
AciX9_1340: putative acetyltransferase [K03818; EC 2.3.1.-]
AciX9_1863: glycosyl transferase group 1 [K16703; EC 2.4.-.-]
AciX9_0143: membrane bound O-acyl transferase MBOAT family protein [K19294]
AciX9_0484: membrane bound O-acyl transferase MBOAT family protein [K19294]
AciX9_3296: membrane bound O-acyl transferase MBOAT family protein [K19294]
AciX9_1673: membrane bound O-acyl transferase MBOAT family protein [K19294]
AciX9_3960: glycosyl transferase group 1 [K21001]
AciX9_1867: serine acetyltransferase CysE, putative [K00640; EC 2.3.1.30]
AciX9_4567: glycosyl transferase family 2 [K16555; EC 2.4.-.-]
